# RNA processing > RNA modification > tRNA methylation > TRM8-TRM82 tRNA guanosine-methyltransferase complex

Organism: Durio zibethinus
Source: MapMan bin assignment (PLAZA 5.0)

RNA processing > RNA modification > tRNA methylation > TRM8-TRM82 tRNA guanosine-methyltransferase complex > component TRM8 (2):
Duzib151G0446, Duzib151G0554

RNA processing > RNA modification > tRNA methylation > TRM8-TRM82 tRNA guanosine-methyltransferase complex > component TRM82 (1):
Duzib138G1281

Identifier: 16.5.7.3
Parent bin: RNA processing > RNA modification > tRNA methylation
Child terms with annotated genes: RNA processing > RNA modification > tRNA methylation > TRM8-TRM82 tRNA guanosine-methyltransferase complex > component TRM8 (2); RNA processing > RNA modification > tRNA methylation > TRM8-TRM82 tRNA guanosine-methyltransferase complex > component TRM82 (1)
